XMP biosynthesis via de novo pathway in Vibrio hepatarius

Class: Purine metabolism. Proteins placed by automatic annotation (unreviewed entries).

Sub-pathway: XMP from IMP
Step 1 of 1: IMP dehydrogenase (EC 1.1.1.205). Genes: guaB (AKJ31_13480, A0A0M0HZ91)
  IMP + NAD(+) + H2O = XMP + NADH + H(+) [RHEA:11708]
